Tetrahydrofolate interconversion in Listeria monocytogenes 10403S

Class: One-carbon metabolism. Proteins placed by automatic annotation (unreviewed entries).

Member: glycine hydroxymethyltransferase (EC 2.1.2.1). Genes: glyA (LMRG_01708, A0A0H3GFS1)
  (6R)-5,10-methylene-5,6,7,8-tetrahydrofolate + glycine + H2O = (6S)-5,6,7,8-tetrahydrofolate + L-serine [RHEA:15481]
Member: formate--tetrahydrofolate ligase (EC 6.3.4.3). Genes: fhs (LMRG_01023, A0A0H3GIB6)
  (6S)-5,6,7,8-tetrahydrofolate + formate + ATP = (6R)-10-formyltetrahydrofolate + ADP + phosphate [RHEA:20221]
Member: methylenetetrahydrofolate dehydrogenase (NADP(+)) (EC 1.5.1.5); methenyltetrahydrofolate cyclohydrolase (EC 3.5.4.9). Genes: folD (LMRG_00810, A0A0H3GGL9)
  (6R)-5,10-methylene-5,6,7,8-tetrahydrofolate + NADP(+) = (6R)-5,10-methenyltetrahydrofolate + NADPH [RHEA:22812]
  (6R)-5,10-methenyltetrahydrofolate + H2O = (6R)-10-formyltetrahydrofolate + H(+) [RHEA:23700]
Other members. Genes: LMRG_01289 (A0A0H3GGT4)
